Gut microbiome atlas model msp_0434: Tryptophan metabolism
Organism: unclassified Ruminococcus (metagenomic species pangenome msp_0434)
9 reactions.
The model file names no subsystems; reactions are grouped by the subsystem or pathway that their identifiers have in BiGG, VMH, KEGG or MetaCyc, so a group may be only a fragment of its pathway.

1. L-tryptophan:oxygen 2,3-oxidoreductase (decyclizing), EC 1.13.11.11, 1.13.11.52
   O2 + L-Tryptophan → N-Formylkynurenine  (cytosol)

2. N-Formyl-L-kynurenine amidohydrolase, EC 3.5.1.9
   H2O + N-Formylkynurenine ⇌ Formate + H+ + L-Kynurenine  (cytosol)

3. N-Formylanthranilate amidohydrolase, EC 3.5.1.9
   H2O + Formylanthranilate ⇌ Formate + H+ + Anthranilate  (cytosol)

4. Aryl-formylamine amidohydrolase, EC 3.5.1.9
   H2O + 5-Hydroxy-N-formylkynurenine ⇌ Formate + H+ + 5-Hydroxykynurenine  (cytosol)

5. Indole-3-acetaldehyde:NAD+ oxidoreductase, EC 1.2.1.3
   H2O + NAD + Indoleacetaldehyde → NADH + 2 H+ + Indoleacetate  (cytosol)

6. 5-hydroxy-L-tryptophan:oxygen 2,3-dioxygenase (indole-decyclizing), EC 1.13.11.52
   O2 + 5-Hydroxy-L-tryptophan → 5-Hydroxy-N-formylkynurenine  (cytosol)

7. 5-hydroxytryptamine:oxygen 2,3-dioxygenase (indole-decyclizing), EC 1.13.11.52
   O2 + Serotonin → Formyl-5-hydroxykynurenamine  (cytosol)

8. melatonin:oxygen 2,3-dioxygenase (indole-decyclizing), EC 1.13.11.52
   O2 + Melatonin → Formyl-N-acetyl-5-methoxykynurenamine  (cytosol)

9. 5-Hydroxyindoleacetaldehyde:NAD+ oxidoreductase, EC 1.2.1.3
   H2O + NAD + 5-Hydroxyindoleacetaldehyde → NADH + 2 H+ + 5-Hydroxyindoleacetate  (cytosol)